Thiamine diphosphate biosynthesis in Flavobacterium microcysteis

Class: Cofactor biosynthesis. Proteins placed by automatic annotation (unreviewed entries).

Sub-pathway: thiamine diphosphate from thiamine phosphate
Step 1 of 1: thiamine-phosphate kinase (EC 2.7.4.16). Genes: thiL (FJA49_13965, A0A501PZ36)
  thiamine phosphate + ATP = thiamine diphosphate + ADP [RHEA:15913]
